Bacterial chemotaxis - Uruburuella suis
KEGG pathway usu02030
Organism: Uruburuella suis (Prokaryotes > Bacteria > Betaproteobacteria > Uruburuella)
Derived from the reference map by orthology, which does not show that the pathway is active here.
Class: Cellular Processes > Cell motility

Chemotaxis is the process by which cells sense chemical gradients in their environment and then move towards more favorable conditions. In chemotaxis, events at the receptors control autophosphorylation of the CheA histidine kinase, and the phosphohistidine is the substrate for the response regulator CheY, which catalyzes the transfer of the phosphoryl group to a conserved aspartate. The resulting CheY-P can interact with the switch mechanism in the motor. This interaction causes a change in behavior, such as in direction or speed of rotation of flagella.

Interactions and regulation (reference wiring, genes placed by orthology)
Key: -> activation, -| inhibition, => induced expression, =| repressed expression, --- binding, -+- dissociation, ..> indirect effect, -/- lost interaction, ... state change.
D-Ribose -> rbsB
Dipeptide -> LVJ78_02300 [dppA]

Genes
rbsB (LVJ78_06320): ribose ABC transporter substrate-binding protein RbsB [K10439]
LVJ78_02300: ABC transporter substrate-binding protein [K12368]
